A KEGG organism pathway
Organism: Streptococcus mutans NN2025 (serotype c) (Prokaryotes > Bacteria > Bacilli > Streptococcus)
Genes are placed on KEGG's reference pathway by orthology. The organism may not use every step.

## Genes
- SmuNN2025_1829: DNA mismatch repair protein [K03555]
- mutS2 (SmuNN2025_0273): putative DNA mismatch repair protein [K07456]
- hexB (SmuNN2025_1828): putative mismatch repair protein [K03572]
- pcrA (SmuNN2025_0870): ATP-dependent DNA helicase [K03657; EC 5.6.2.4]
- SmuNN2025_1397: putative exodeoxyribonuclease VII large subunit [K03601; EC 3.1.11.6]
- SmuNN2025_1396: putative exodeoxyribonuclease VII small subunit [K03602; EC 3.1.11.6]
- recJ (SmuNN2025_0637): putative single-strand DNA-specific exonuclease [K07462; EC 3.1.-.-]
- ssb2 (SmuNN2025_0190): putative single-stranded DNA-binding protein [K03111]
- ssb (SmuNN2025_0280): putative single-stranded DNA-binding protein [K03111]
- dnaE (SmuNN2025_0854): DNA polymerase III alpha chain [K02337; EC 2.7.7.7]
- SmuNN2025_0112: DNA polymerase III alpha subunit [K03763; EC 2.7.7.7]
- dnaN (SmuNN2025_0002): putative DNA polymerase III beta subunit [K02338; EC 2.7.7.7]
- dnaX (SmuNN2025_0528): DNA polymerase III gamma/tau subunit [K02343; EC 2.7.7.7]
- SmuNN2025_1359: hypothetical protein [K02340; EC 2.7.7.7]
- holB (SmuNN2025_0455): putative DNA polymerase III delta subunit [K02341; EC 2.7.7.7]
- dnlJ (SmuNN2025_0563): DNA ligase [K01972; EC 6.5.1.2]
- dam (SmuNN2025_1468): putative site-specific DNA-methyltransferase [K06223; EC 2.1.1.72]

The pathway described above: Mismatch repair - Streptococcus mutans NN2025 (serotype c)
KEGG pathway smc03430
Class: Genetic Information Processing > Replication and repair
